Organism: Beauveria brongniartii RCEF 3172. Proteins placed by automatic annotation (unreviewed entries).

Sub-pathway: D-ribose 5-phosphate from beta-D-ribopyranose
Step 2 of 2: ribokinase (EC 2.7.1.15). Genes: BBO_03374 (A0A162JQR4)
  D-ribose + ATP = D-ribose 5-phosphate + ADP + H(+) [RHEA:13697]

Pathway: D-ribose degradation (carbohydrate metabolism) in Beauveria brongniartii RCEF 3172.
